Tricarboxylic acid cycle in Alkaliphilus oremlandii OhILAs

Class: Carbohydrate metabolism. Proteins placed by automatic annotation (unreviewed entries).

Sub-pathway: succinate from succinyl-CoA (ligase route)
Step 1 of 1: succinate--CoA ligase (ADP-forming) (EC 6.2.1.5); succinate--CoA ligase (GDP-forming) (EC 6.2.1.4). Genes: sucD (Clos_0624, A8MM17)
  succinate + ATP + CoA = succinyl-CoA + ADP + phosphate [RHEA:17661]
  GTP + succinate + CoA = succinyl-CoA + GDP + phosphate [RHEA:22120]
